Organism: Propioniferax innocua. Proteins placed by automatic annotation (unreviewed entries).

Sub-pathway: heme O from protoheme
Step 1 of 1: heme o synthase (EC 2.5.1.141). Genes: ctaB (FB460_2327, A0A542ZAD2)
  heme b + (2E,6E)-farnesyl diphosphate + H2O = Fe(II)-heme o + diphosphate [RHEA:28070]

Pathway: heme O biosynthesis (porphyrin-containing compound metabolism) in Propioniferax innocua.
